Organism: Bifidobacterium tsurumiense. Proteins placed by automatic annotation (unreviewed entries).

Other members. Genes: BITS_1178 (A0A087EFE7)

Pathway: GDP-alpha-D-mannose biosynthesis (nucleotide-sugar biosynthesis) in Bifidobacterium tsurumiense.
